Organism: Biomaibacter acetigenes SK-G1, genome GCF_003691585.1 (Clostridia); 20 of 26 orthologous groups of one pathway present.

- AlaS, Alanyl-tRNA synthetase (COG0013; EC 6.1.1.7): D2962_RS09025 (WP_122014785.1, 878 aa)
  tRNA(Ala) + L-alanine + ATP = L-alanyl-tRNA(Ala) + AMP + diphosphate
- ArgS, Arginyl-tRNA synthetase (COG0018; EC 6.1.1.19): D2962_RS16535 (WP_120765986.1, 568 aa)
  tRNA(Arg) + L-arginine + ATP = L-arginyl-tRNA(Arg) + AMP + diphosphate
- CysS, Cysteinyl-tRNA synthetase (COG0215; EC 6.1.1.16): D2962_RS16030 (WP_245984768.1, 468 aa)
  tRNA(Cys) + L-cysteine + ATP = L-cysteinyl-tRNA(Cys) + AMP + diphosphate
- GatA, Asp-tRNAAsn/Glu-tRNAGln amidotransferase A subunit or related amidase (COG0154; EC 6.3.5.7): D2962_RS10935 (WP_122014985.1, 482 aa), D2962_RS12890 (WP_122015203.1, 379 aa)
  L-glutamyl-tRNA(Gln) + L-glutamine + ATP + H2O = L-glutaminyl-tRNA(Gln) + L-glutamate + ADP + phosphate + H(+)
- GatB, Asp-tRNAAsn/Glu-tRNAGln amidotransferase B subunit (COG0064): D2962_RS10930 (WP_122014984.1, 475 aa)
- GatC, Asp-tRNAAsn/Glu-tRNAGln amidotransferase C subunit (COG0721): D2962_RS10940 (WP_122014986.1, 96 aa)
- GRS1, Glycyl-tRNA synthetase (COG0423; EC 6.1.1.14): D2962_RS05160 (WP_281273739.1, 460 aa)
  tRNA(Gly) + glycine + ATP = glycyl-tRNA(Gly) + AMP + diphosphate
- HisS, Histidyl-tRNA synthetase (COG0124; EC 6.1.1.21): D2962_RS09055 (WP_122014786.1, 427 aa)
  tRNA(His) + L-histidine + ATP = L-histidyl-tRNA(His) + AMP + diphosphate + H(+)
- IleS, Isoleucyl-tRNA synthetase (COG0060; EC 6.1.1.5): D2962_RS04055 (WP_122014213.1, 1045 aa)
  tRNA(Ile) + L-isoleucine + ATP = L-isoleucyl-tRNA(Ile) + AMP + diphosphate
- LeuS, Leucyl-tRNA synthetase (COG0495; EC 6.1.1.4): D2962_RS10320 (WP_281273649.1, 592 aa), D2962_RS19240 (WP_281273650.1, 238 aa)
  tRNA(Leu) + L-leucine + ATP = L-leucyl-tRNA(Leu) + AMP + diphosphate
- LysU, Lysyl-tRNA synthetase (class II) (COG1190; EC 6.1.1.6): D2962_RS01690 (WP_122013914.1, 491 aa)
  tRNA(Lys) + L-lysine + ATP = L-lysyl-tRNA(Lys) + AMP + diphosphate
- MetG, Methionyl-tRNA synthetase (COG0143; EC 6.1.1.10): D2962_RS00330 (WP_122013772.1, 669 aa)
  tRNA(Met) + L-methionine + ATP = L-methionyl-tRNA(Met) + AMP + diphosphate
- PheS, Phenylalanyl-tRNA synthetase alpha subunit (COG0016; EC 6.1.1.20): D2962_RS09285 (WP_120768477.1, 338 aa)
  tRNA(Phe) + L-phenylalanine + ATP = L-phenylalanyl-tRNA(Phe) + AMP + diphosphate + H(+)
- PheT, Phenylalanyl-tRNA synthetase beta subunit (COG0072; EC 6.1.1.20): D2962_RS09280 (WP_122014804.1, 798 aa)
  tRNA(Phe) + L-phenylalanine + ATP = L-phenylalanyl-tRNA(Phe) + AMP + diphosphate + H(+)
- ProS, Prolyl-tRNA synthetase (COG0442; EC 6.1.1.15): D2962_RS07615 (WP_122014633.1, 478 aa)
  tRNA(Pro) + L-proline + ATP = L-prolyl-tRNA(Pro) + AMP + diphosphate
- SerS, Seryl-tRNA synthetase (COG0172; EC 6.1.1.11): D2962_RS01775 (WP_122013920.1, 425 aa)
  (1) tRNA(Ser) + L-serine + ATP = L-seryl-tRNA(Ser) + AMP + diphosphate + H(+). (2) tRNA(Sec) + L-serine + ATP = L-seryl-tRNA(Sec) + AMP + diphosphate + H(+)
- TrpS, Tryptophanyl-tRNA synthetase (COG0180; EC 6.1.1.2): D2962_RS19290 (WP_281273662.1, 133 aa)
  tRNA(Trp) + L-tryptophan + ATP = L-tryptophyl-tRNA(Trp) + AMP + diphosphate + H(+)
- TyrS, Tyrosyl-tRNA synthetase (COG0162; EC 6.1.1.1): D2962_RS04440 (WP_122014250.1, 410 aa)
  tRNA(Tyr) + L-tyrosine + ATP = L-tyrosyl-tRNA(Tyr) + AMP + diphosphate + H(+)
- ThrS, Threonyl-tRNA synthetase (COG0441; EC 6.1.1.3): D2962_RS04190 (WP_122014221.1, 551 aa), D2962_RS18605 (WP_245984570.1, 285 aa), D2962_RS18610 (WP_245984571.1, 352 aa)
  tRNA(Thr) + L-threonine + ATP = L-threonyl-tRNA(Thr) + AMP + diphosphate + H(+)
- ValS, Valyl-tRNA synthetase (COG0525; EC 6.1.1.9): D2962_RS04890 (WP_122014308.1, 881 aa)
  tRNA(Val) + L-valine + ATP = L-valyl-tRNA(Val) + AMP + diphosphate
Not found in this genome: AsnS (COG0017), AspS (COG0173), GlyS (COG0751), GlyQ (COG0752), LysS (COG1384), SepRS (COG2024)

Pathway or system: Aminoacyl-tRNA synthetases.
